EMBL GEMs Rhodococcus pyridinivorans SB3094: Cysteine Metabolism
Organism: Rhodococcus pyridinivorans SB3094
11 reactions and 15 genes.
The model file names no subsystems; reactions are grouped by the subsystem or pathway that their identifiers have in BiGG, VMH, KEGG or MetaCyc, so a group may be only a fragment of its pathway.

1. Alanyl aminopeptidase (cys-gly), EC 3.4.13.18
   Cys-Gly + H2O => L-Cysteine + Glycine  (cytosol)
   Genes: pepN or Y013_RS05855

2. Cysteine synthase  Thiosulfate, EC 2.5.1.47, 2.5.1.49, 4.2.99.8
   O-Acetyl-L-serine + Reduced thioredoxin + Thiosulfate <=> Acetate + L-Cysteine + H+ + Sulfite + Oxidized thioredoxin  (cytosol)
   Genes: cysK

3. Sulfite reductase  NADPH2, EC 1.8.1.2
   5 H+ + 3 NADPH + Sulfite => 3 H2O + Hydrogen sulfide + 3 NADP+  (cytosol)
   Genes: WP_080678636.1

4. Cysteine synthase, EC 2.5.1.65
   O-Acetyl-L-serine + Hydrogen sulfide => Acetate + L-Cysteine + H+  (cytosol)
   Genes: cds1 or cysK

5. Cysteine synthase, EC 2.5.1.47, 2.5.1.65
   O-Acetyl-L-serine + Hydrogen sulfide => Acetate + L-Cysteine  (cytosol)
   Genes: cysK

6. Sulfate adenyltransferase, EC 2.7.7.4
   ATP + GTP + H2O + Sulfate => Adenosine 5'-phosphosulfate + GDP + Phosphate + Diphosphate  (cytosol)
   Genes: tuf or (cysD and cysC)

7. Adenylyl-sulfate kinase, EC 2.7.1.25
   Adenosine 5'-phosphosulfate + ATP => ADP + H+ + 3'-Phosphoadenylyl sulfate  (cytosol)
   Genes: Y013_RS10610 or (cysD and cysC)

8. Phosphoadenylyl-sulfate reductase (thioredoxin), EC 1.8.4.8
   3'-Phosphoadenylyl sulfate + Reduced thioredoxin => 2 H+ + Adenosine 3',5'-bisphosphate + Sulfite + Oxidized thioredoxin  (cytosol)
   Genes: trxA or trxA or Y013_RS06275

9. 3',5'-bisphosphate nucleotidase, EC 3.1.3.7
   H2O + Adenosine 3',5'-bisphosphate => AMP + Phosphate  (cytosol)
   Genes: Y013_RS23710 or hisN

10. Serine O-acetyltransferase, EC 2.3.1.30
   Acetyl-CoA + L-Serine <=> O-Acetyl-L-serine + CoA  (cytosol)
   Genes: Y013_RS02650 or epsC

11. O-acetyl-L-serine sulfhydrylase, EC 2.5.1.47
   O-Acetyl-L-serine + Thiosulfate => Acetate + S-Sulfo-L-cysteine  (cytosol)
   Genes: cysK